A KEGG organism pathway
Organism: Primulina huaijiensis (Eukaryotes > Plants > Eudicots > African violet family)
Derived from the reference map by orthology, which does not show that the pathway is active here.
Only part of this genome's gene assignments is listed here.

[Reaction sequence 1 (genes listed for only part of it)]
1. Campesterol => 22alpha-Hydroxy-campesterol. Campesterol + Oxygen + [Reduced NADPH---hemoprotein reductase] <=> 22alpha-Hydroxy-campesterol + [Oxidized NADPH---hemoprotein reductase] + H2O (R07445, EC 1.14.14.178). Catalysed by steroid 22S-hydroxylase: 140985490.
2. 22alpha-Hydroxy-campesterol => (22S)-22-Hydroxycampest-4-en-3-one. 22alpha-Hydroxy-campesterol + [Reduced NADPH---hemoprotein reductase] + Oxygen <=> (22S)-22-Hydroxycampest-4-en-3-one + [Oxidized NADPH---hemoprotein reductase] + 2 H2O (R07446, EC 1.14.19.79). Catalysed by 3beta,22alpha-dihydroxysteroid 3-dehydrogenase: 140976609.
3. (22S)-22-Hydroxycampest-4-en-3-one => 22alpha-Hydroxy-5alpha-campestan-3-one. Reaction R07447.
4. 22alpha-Hydroxy-5alpha-campestan-3-one => 3-Dehydro-6-deoxoteasterone. Reaction R07791.
5. 3-Dehydro-6-deoxoteasterone <=> 6-Deoxotyphasterol. Reaction R07473.
6. 6-Deoxotyphasterol => 6-Deoxocastasterone. 6-Deoxotyphasterol + NADPH + H+ + Oxygen <=> 6-Deoxocastasterone + NADP+ + H2O (R07474, EC 1.14.-.-). Catalysed by typhasterol/6-deoxotyphasterol 2alpha-hydroxylase: 140981036.
7. 6-Deoxocastasterone => 6alpha-Hydroxycastasterone. 6-Deoxocastasterone + Oxygen + [Reduced NADPH---hemoprotein reductase] <=> 6alpha-Hydroxycastasterone + H2O + [Oxidized NADPH---hemoprotein reductase] (R07450, EC 1.14.14.179). Catalysed by brassinosteroid 6-oxygenase: 140963502, 140969153, 140970819, 140974421.
8. 6alpha-Hydroxycastasterone => Castasterone. 6alpha-Hydroxycastasterone + Oxygen + [Reduced NADPH---hemoprotein reductase] <=> Castasterone + 2 H2O + [Oxidized NADPH---hemoprotein reductase] (R07451, EC 1.14.14.179). Catalysed by brassinosteroid 6-oxygenase: 140963502, 140969153, 140970819, 140974421.

[Further reactions]
  5alpha-Campestan-3-one => 22alpha-Hydroxy-5alpha-campestan-3-one. 5alpha-Campestan-3-one + Oxygen + [Reduced NADPH---hemoprotein reductase] <=> 22alpha-Hydroxy-5alpha-campestan-3-one + [Oxidized NADPH---hemoprotein reductase] + H2O (R07453, EC 1.14.14.178). Catalysed by steroid 22S-hydroxylase: 140985490.
  3-Dehydro-6-deoxoteasterone => 3-Dehydroteasterone. 3-Dehydro-6-deoxoteasterone + 2 Oxygen + 2 [Reduced NADPH---hemoprotein reductase] <=> 3-Dehydroteasterone + 3 H2O + 2 [Oxidized NADPH---hemoprotein reductase] (R07457, EC 1.14.14.179). Catalysed by brassinosteroid 6-oxygenase: 140963502, 140969153, 140970819, 140974421.
  Typhasterol => Castasterone. Typhasterol + NADPH + H+ + Oxygen <=> Castasterone + NADP+ + H2O (R07470, EC 1.14.-.-). Catalysed by typhasterol/6-deoxotyphasterol 2alpha-hydroxylase: 140981036.
  6-Deoxoteasterone => Teasterone. 6-Deoxoteasterone + 2 Oxygen + 2 [Reduced NADPH---hemoprotein reductase] <=> Teasterone + 3 H2O + 2 [Oxidized NADPH---hemoprotein reductase] (R07455, EC 1.14.14.179). Catalysed by brassinosteroid 6-oxygenase: 140963502, 140969153, 140970819, 140974421.
  6-Deoxoteasterone <=> 3-Dehydro-6-deoxoteasterone. 6-Deoxoteasterone + [Reduced NADPH---hemoprotein reductase] + Oxygen <=> 3-Dehydro-6-deoxoteasterone + [Oxidized NADPH---hemoprotein reductase] + 2 H2O (R12965, EC 1.14.19.79). Catalysed by 3beta,22alpha-dihydroxysteroid 3-dehydrogenase: 140976609.
  6-Deoxotyphasterol => Typhasterol. 6-Deoxotyphasterol + 2 Oxygen + 2 [Reduced NADPH---hemoprotein reductase] <=> Typhasterol + 3 H2O + 2 [Oxidized NADPH---hemoprotein reductase] (R07458, EC 1.14.14.179). Catalysed by brassinosteroid 6-oxygenase: 140963502, 140969153, 140970819, 140974421.
  Campestanol => 6-Deoxocathasterone. Campestanol + Oxygen + [Reduced NADPH---hemoprotein reductase] <=> 6-Deoxocathasterone + [Oxidized NADPH---hemoprotein reductase] + H2O (R07454, EC 1.14.14.178). Catalysed by steroid 22S-hydroxylase: 140985490.
  6-Oxocampestanol => Cathasterone. 6-Oxocampestanol + Oxygen + NADPH <=> Cathasterone + NADP+ + H2O (R07430, EC 1.14.13.-). Catalysed by steroid 22S-hydroxylase: 140985490.
  Campest-4-en-3-one => (22S)-22-Hydroxycampest-4-en-3-one. Campest-4-en-3-one + Oxygen + [Reduced NADPH---hemoprotein reductase] <=> (22S)-22-Hydroxycampest-4-en-3-one + [Oxidized NADPH---hemoprotein reductase] + H2O (R07452, EC 1.14.14.178). Catalysed by steroid 22S-hydroxylase: 140985490.

The pathway described above: Brassinosteroid biosynthesis - Primulina huaijiensis
KEGG pathway phua00905
Class: Metabolism > Metabolism of terpenoids and polyketides
